Disease: Melanosis
Species: Mus musculus
Database: Rat Genome Database disease ontology annotations
Description: Disorders of increased melanin pigmentation that develop without preceding inflammatory disease.
Identifier: DOID:9001583
Synonyms: Chloasma; Freckle; Freckles; Melanism; Melasma
Parent terms: is a Hyperpigmentation
Child terms with annotated genes: acanthosis nigricans (28); Lentigo (9); Neurocutaneous Melanosis (1)
Evidence codes: ISO sequence orthology

Genes annotated directly (1):
- Aldh2 (aldehyde dehydrogenase 2, mitochondrial): ISO from CTD PMID:30721697

Further genes annotated to more specific terms (38):
Ahr, Alms1, Ambn, Arid1b, Braf, Cav1, Ddx3x, Deaf1, Defa21, Dscam, Epha2, Fat4, Fgfr2, Fgfr3, Gata4, Gnas, Gnb1, Hgf, Hnf4a, Insr, Itpr1, Lmna, Map2k2, Mkks, Nras,
Pdx1, Prmt7, Pten, Ptpn11, Raf1, Slc29a3, Slc2a3, Stk11, Tbc1d4, Trio, Trip12, Wdr19, Wrn
